# VSIG1
Organism: Homo sapiens
Evidence: text mining, prediction, high-throughput screens or automatic expansion of pathway diagrams; not curated as such by hand
Identifier: Q86XK7
Protein name: V-set and immunoglobulin domain-containing protein 1

Text-mined or predicted regulation:
- Transcription factors without a cited paper, each regulates transcription of VSIG1: CTCF, FOS, FOXA1, GATA3 [PAZAR, DoRothEA confidence D]

Intercellular roles and location: adhesion, cell adhesion, cell surface, intracellular, plasma membrane transmembrane, transmembrane, transmembrane predicted